Sulfur metabolism - Actinomyces radicidentis
KEGG pathway ard00920
Organism: Actinomyces radicidentis (Prokaryotes > Bacteria > Actinomycetota > Actinomyces)
Projected from a reference pathway through KEGG orthologs, so not all of it need apply to this organism.
Class: Metabolism > Energy metabolism

## Cysteine biosynthesis, serine => cysteine (module M00021, complete in this genome)
Step 1: L-Serine => O-Acetyl-L-serine. L-Serine + Acetyl-CoA <=> O-Acetyl-L-serine + CoA (R00586, EC 2.3.1.30). Catalysed by serine O-acetyltransferase: AXF14_08360.
Step 2: O-Acetyl-L-serine + Hydrogen sulfide => L-Cysteine. O-Acetyl-L-serine + Hydrogen sulfide <=> L-Cysteine + Acetate (R00897, EC 2.5.1.47). Catalysed by cysteine synthase: AXF14_08365.

## Assimilatory sulfate reduction, sulfate => H2S (module M00176, partly present)
Step 1: Sulfate <=> Adenylyl sulfate. ATP + Sulfate <=> Diphosphate + Adenylyl sulfate (R00529, EC 2.7.7.4). Catalysed by sulfate adenylyltransferase subunit 1: AXF14_08525; sulfate adenylyltransferase subunit 2: AXF14_08530.
Step 2: Adenylyl sulfate => 3'-Phosphoadenylyl sulfate. Reaction R00509. No gene is listed for this step.
Step 3: 3'-Phosphoadenylyl sulfate => Sulfite. Thioredoxin + 3'-Phosphoadenylyl sulfate <=> Thioredoxin disulfide + Sulfite + Adenosine 3',5'-bisphosphate (R02021, EC 1.8.4.8). Catalysed by phosphoadenosine phosphosulfate reductase: AXF14_08535.
Step 4: Sulfite <=> Hydrogen sulfide. Hydrogen sulfide + 6 Oxidized ferredoxin + 3 H2O <=> Sulfite + 6 Reduced ferredoxin + 6 H+ (R00859, EC 1.8.7.1). Catalysed by sulfite reductase (ferredoxin): AXF14_08540.

## Further reactions
* O-Succinyl-L-homoserine + Hydrogen sulfide => Succinate + L-Homocysteine. O-Succinyl-L-homoserine + Hydrogen sulfide <=> L-Homocysteine + Succinate (R01288, EC 2.5.1.48). Catalysed by cystathionine gamma-synthase: AXF14_04025.
* Thiosulfate => Sulfite. Thiosulfate + Cyanide ion <=> Sulfite + Thiocyanate (R01931, EC 2.8.1.1). Catalysed by thiosulfate/3-mercaptopyruvate sulfurtransferase: AXF14_02585.
* L-Homoserine => O-Succinyl-L-homoserine. Succinyl-CoA + L-Homoserine <=> CoA + O-Succinyl-L-homoserine (R01777, EC 2.3.1.46). Catalysed by homoserine O-acetyltransferase/O-succinyltransferase: AXF14_06720.
* Alkanesulfonate => Sulfite. Alkanesulfonate + Reduced FMN + Oxygen <=> Aldehyde + FMN + Sulfite + H2O (R07210, EC 1.14.14.5). Catalysed by FMN reductase: AXF14_01085.
* Methanesulfonic acid => Sulfite. Methanesulfonic acid + Reduced FMN + Oxygen <=> FMN + Sulfite + H2O + Formaldehyde (R10206, EC 1.14.14.34, 1.14.14.5). Catalysed by FMN reductase: AXF14_01085.

## Other genes on the map
* AXF14_10370: hypothetical protein [K15553]
* AXF14_10365: ABC transporter permease [K15554]
* AXF14_10360: ABC transporter ATP-binding protein [K15555; EC 7.6.2.14]

## Modules complete in this genome
* Cysteine biosynthesis, serine => cysteine (M00021)
